# Biosynthesis of various plant secondary metabolites - Polynucleobacter duraquae
KEGG pathway pdq00999
Organism: Polynucleobacter duraquae (Prokaryotes > Bacteria > Betaproteobacteria > Polynucleobacter)
Derived from the reference map by orthology, which does not show that the pathway is active here.
Class: Metabolism > Biosynthesis of other secondary metabolites

Reactions:
L-Methionine => S-Adenosyl-L-methionine. Orthophosphate + Diphosphate + S-Adenosyl-L-methionine <=> ATP + L-Methionine + H2O (R00177, EC 2.5.1.6). Catalysed by S-adenosylmethionine synthetase: CL55_00019880.
3-Dehydroshikimate => 3,5-Dehydroshikimate. 3-Dehydroshikimate + NADP+ <=> 3,5-Dehydroshikimate + NADPH + H+ (R12885, EC 1.1.1.25). Catalysed by shikimate dehydrogenase: CL55_00002220.
